Organism: Zea mays CML103
Source: MaizeGDB_E2P2_CML103 E2P2 pathway table (computationally predicted pathway/genome database)

Steps:
1. formate + NAD+ => CO2 + NADH (EC 1.17.1.9)
   enzyme: formate dehydrogenase, encoded by Zm00021ab388590, Zm00021ab414700

Genes (2): Zm00021ab388590, Zm00021ab414700

Pathway name: formate oxidation to CO2

Identifier: PWY-1881
Pathway class: C1 Compound Utilization and Assimilation; Chemoautotrophic Energy Metabolism
Evidence in the reference record: computational
